superpathway of L-asparagine biosynthesis

Organism: Phaseolus vulgaris
Source: CommonbeanCyc enzyme list, placed on PMN pathways by enzyme name (computationally predicted pathway/genome database)
The source copy stores no step order; order and directions below are inferred from shared metabolites.

Identifier: PWY0-1325
Pathway class: L-asparagine Biosynthesis
Sub-pathways: L-asparagine biosynthesis II; L-asparagine biosynthesis I
Evidence in the reference record: computational

Summary (from the reference record of this pathway):
L-asparagine is synthesized in Escherichia coli from L-aspartate by either of two reactions, utilizing either L-glutamine or ammonia as the amino group donor. Both reactions are ATP driven and yield AMP and pyrophosphate.

The first reaction is catalyzed only by asparagine synthetase B, while the second reaction is catalyzed by both asparagine synthetase A and asparagine synthetase B,

Null mutations in both encoding genes, asnA and asnB, result in asparagine auxotrophy, as does a null mutation only in asnB under conditions of ammonia-limited growth. A null mutation only in asnA has no observable phenotype.

The only known role of asparagine in the metabolism of Escherichia coli is as a constituent of protein.

Review: Reitzer, L. (2004) "Biosynthesis of Glutamate, Aspartate, Asparagine, L-Alanine, and D-Alanine." EcoSal 3.6.1.3 [ECOSAL].

Steps:
[L-asparagine biosynthesis II]
1. ATP + L-aspartate + ammonium => diphosphate + AMP + L-asparagine + H+ (EC 6.3.1.1; ASNSYNA-RXN)
   enzyme: asparagine synthetase, encoded by Phvul.006G069300, Phvul.002G101900, Phvul.008G259900, Phvul.001G252200
[L-asparagine biosynthesis I]
2. ATP + L-aspartate + L-glutamine + H2O => AMP + diphosphate + L-asparagine + L-glutamate + H+ (EC 6.3.5.4; ASNSYNB-RXN)
   enzyme: L-aspartate:L-glutamine amido-ligase (AMP-forming), encoded by Phvul.006G069300, Phvul.002G101900, Phvul.008G259900, Phvul.001G252200

Genes (4): Phvul.006G069300, Phvul.002G101900, Phvul.008G259900, Phvul.001G252200
